Protoheme biosynthesis in Streptomyces alboniger

Class: Porphyrin-containing compound metabolism. Proteins placed by automatic annotation (unreviewed entries).

Member: coproporphyrinogen III oxidase (coproporphyrin-forming) (EC 1.3.3.15). Genes: hemG (CP975_28045, A0A5J6HKY8)
  coproporphyrinogen III + 3 O2 = coproporphyrin III + 3 H2O2 [RHEA:43436]
Member: coproporphyrin ferrochelatase (EC 4.99.1.9). Genes: cpfC (CP975_27015, A0A5J6HNB8)
  Fe-coproporphyrin III + 2 H(+) = coproporphyrin III + Fe(2+) [RHEA:49572]
